Organism: Streptococcus massiliensis. Proteins placed by automatic annotation (unreviewed entries).

Sub-pathway: chorismate from D-erythrose 4-phosphate and phosphoenolpyruvate
Step 1 of 7: 3-deoxy-7-phosphoheptulonate synthase (EC 2.5.1.54). Genes: aroF (NCTC13765_01162, A0A380KYG5), aroG (NCTC13765_01161, A0A380KZZ4)
  D-erythrose 4-phosphate + phosphoenolpyruvate + H2O = 7-phospho-2-dehydro-3-deoxy-D-arabino-heptonate + phosphate [RHEA:14717]
Step 2 of 7: 3-dehydroquinate synthase (EC 4.2.3.4). Genes: aroB (NCTC13765_00074, A0A380KUS2)
  7-phospho-2-dehydro-3-deoxy-D-arabino-heptonate = 3-dehydroquinate + phosphate [RHEA:21968]
Step 3 of 7: 3-dehydroquinate dehydratase (EC 4.2.1.10). Genes: aroD2 (NCTC13765_00081, A0A380KWL3)
  3-dehydroquinate = 3-dehydroshikimate + H2O [RHEA:21096]
Step 4 of 7: shikimate dehydrogenase (NADP(+)) (EC 1.1.1.25). Genes: aroE_1 (NCTC13765_00073, A0A380KVT1)
  shikimate + NADP(+) = 3-dehydroshikimate + NADPH + H(+) [RHEA:17737]
Step 4 of 7: shikimate dehydrogenase (NADP(+)) (EC 1.1.1.25); quinate/shikimate dehydrogenase [NAD(P)(+)] (EC 1.1.1.282); quinate/shikimate dehydrogenase (NAD(+)) (EC 1.1.1.24). Genes: aroE_2 (NCTC13765_00079, A0A380KX33)
  shikimate + NADP(+) = 3-dehydroshikimate + NADPH + H(+) [RHEA:17737]
  shikimate + NAD(+) = 3-dehydroshikimate + NADH + H(+) [RHEA:17741]
  L-quinate + NAD(+) = 3-dehydroquinate + NADH + H(+) [RHEA:22364]
Step 5 of 7: shikimate kinase (EC 2.7.1.71). Genes: aroK (NCTC13765_00084, A0A380KUT3)
  shikimate + ATP = 3-phosphoshikimate + ADP + H(+) [RHEA:13121]
Step 6 of 7: 3-phosphoshikimate 1-carboxyvinyltransferase (EC 2.5.1.19). Genes: aroA (NCTC13765_00083, A0A380KVU0)
  3-phosphoshikimate + phosphoenolpyruvate = 5-O-(1-carboxyvinyl)-3-phosphoshikimate + phosphate [RHEA:21256]
Step 7 of 7: chorismate synthase (EC 4.2.3.5). Genes: aroC (NCTC13765_00075, A0A380KUP1)
  5-O-(1-carboxyvinyl)-3-phosphoshikimate = chorismate + phosphate [RHEA:21020]

Pathway: chorismate biosynthesis (metabolic intermediate biosynthesis) in Streptococcus massiliensis.
